[Haemophilus] ducreyi CLU4
==========================

Carbohydrate-active enzymes of this genome, by CAZy family (locus or protein name [GenBank protein]).
Taxonomy ID: 730
Lineage: cellular organisms; Bacteria; Pseudomonadati; Pseudomonadota; Gammaproteobacteria; Pasteurellales; Pasteurellaceae; Haemophilus; [Haemophilus] ducreyi
Glycoside Hydrolases (GH) in 6 proteins; GlycosylTransferases (GT) in 24 proteins; Carbohydrate Esterases (CE) in 2 proteins; Carbohydrate-Binding Modules (CBM) in 5 proteins

GH3 (1): RZ59_02110 [AKO34916.1]
GH23 (3): RZ59_07750 (MltC) [AKO35887.1]; RZ59_03125 [AKO35098.1]; RZ59_05545 [AKO35511.1]
GH102 (1): RZ59_06255 [AKO35972.1]
GHnc (1): RZ59_07460 [AKO35834.1]
GT2 (4): RZ59_03465 [AKO35938.1]; RZ59_03470 [AKO35161.1]; RZ59_04760 [AKO35377.1]; RZ59_01820 [AKO34869.1]
GT8 (1): RZ59_04310 (fragment) [AKO35299.1]
GT9 (4): RZ59_06595 (fragment) [AKO35685.1]; RZ59_01740 [AKO34855.1]; RZ59_04765 [AKO35378.1]; RZ59_02550 [AKO34996.1]
GT19 (1): RZ59_03310 (LpxB) [AKO35133.1]
GT25 (2): RZ59_01845 (fragment) [AKO34874.1]; RZ59_03455 [AKO35936.1]
GT26 (1): RZ59_07095 [AKO35773.1]
GT28 (1): RZ59_03230 (MurG) [AKO35119.1]
GT30 (1): RZ59_01785 [AKO35922.1]
GT41 (1): RZ59_07310 [AKO35809.1]
GT51 (1): RZ59_01675 [AKO34845.1]
GT56 (1): RZ59_07105 [AKO35775.1]
GT80 (1): RZ59_00200 [AKO34585.1]
GT100 (1): RZ59_02665 [AKO35018.1]
GT119 (2): RZ59_00945 [AKO35919.1]; RZ59_07810 [AKO35897.1]
GT120 (1): RZ59_07100 [AKO35774.1]
GT129 (1): RZ59_03460 [AKO35937.1]
CE9 (1): RZ59_07140 (NagA) [AKO35780.1]
CE11 (1): RZ59_03200 (LpxC) [AKO35113.1]
CBM13 (1): RZ59_02900 (fragment) [AKO35931.1]
CBM50 (4): RZ59_02945 [AKO35071.1]; RZ59_02940 [AKO35070.1]; RZ59_01765 [AKO34860.1]; RZ59_02600 [AKO35005.1]